Organism: Paenibacillus xylanilyticus. Proteins placed by automatic annotation (unreviewed entries).

Sub-pathway: L-cysteine from L-serine
Step 1 of 2: serine O-acetyltransferase (EC 2.3.1.30). Genes: cysE (HP552_02560, A0A7Y6BUD9)
  L-serine + acetyl-CoA = O-acetyl-L-serine + CoA [RHEA:24560]
Step 2 of 2: cysteine synthase (EC 2.5.1.47). Genes: cysK (HP552_05655, A0A7Y6ETM7), cysK (HP552_11705, A0A7Y6EUR1)
  O-acetyl-L-serine + hydrogen sulfide = L-cysteine + acetate [RHEA:14829]

Pathway: L-cysteine biosynthesis (amino-acid biosynthesis) in Paenibacillus xylanilyticus.
